Glycolysis in Dialister succinatiphilus YIT 11850

Class: Carbohydrate degradation. Proteins placed by automatic annotation (unreviewed entries).

Sub-pathway: D-glyceraldehyde 3-phosphate and glycerone phosphate from D-glucose
Step 2 of 4: glucose-6-phosphate isomerase (EC 5.3.1.9). Genes: pgi (HMPREF9453_00980, H1D042)
  alpha-D-glucose 6-phosphate = beta-D-fructose 6-phosphate [RHEA:11816]
Step 3 of 4: 6-phosphofructokinase (EC 2.7.1.11). Genes: pfkA (HMPREF9453_01068, H1D0D0)
  beta-D-fructose 6-phosphate + ATP = beta-D-fructose 1,6-bisphosphate + ADP + H(+) [RHEA:16109]

Sub-pathway: D-glyceraldehyde 3-phosphate from glycerone phosphate
Step 1 of 1: triose-phosphate isomerase (EC 5.3.1.1). Genes: tpiA (HMPREF9453_00774, H1CZI1)
  D-glyceraldehyde 3-phosphate = dihydroxyacetone phosphate [RHEA:18585]

Sub-pathway: pyruvate from D-glyceraldehyde 3-phosphate
Step 2 of 5: phosphoglycerate kinase (EC 2.7.2.3). Genes: pgk (HMPREF9453_00775, H1CZI2)
  (2R)-3-phosphoglycerate + ATP = (2R)-3-phospho-glyceroyl phosphate + ADP [RHEA:14801]
Step 3 of 5: phosphoglycerate mutase (2,3-diphosphoglycerate-dependent) (EC 5.4.2.11); phosphoglycerate mutase (2,3-diphosphoglycerate-independent) (EC 5.4.2.12). Genes: gpmA (HMPREF9453_00794, H1CZK1)
  (2R)-2-phosphoglycerate = (2R)-3-phosphoglycerate [RHEA:15901]
Step 4 of 5: phosphopyruvate hydratase (EC 4.2.1.11). Genes: eno (HMPREF9453_00773, H1CZI0)
  (2R)-2-phosphoglycerate = phosphoenolpyruvate + H2O [RHEA:10164]
